A KEGG organism pathway
Organism: Actinoplanes sichuanensis (Prokaryotes > Bacteria > Actinomycetota > Actinoplanes)
Derived from the reference map by orthology, which does not show that the pathway is active here.

[Reaction sequence 1]
(1) 5-Amino-6-(1-D-ribitylamino)uracil => 5-Amino-5-(4-hydroxybenzyl)-6-(D-ribitylimino)-5,6-dihydrouracil. 5-Amino-6-(1-D-ribitylamino)uracil + L-Tyrosine + S-Adenosyl-L-methionine <=> 5-Amino-5-(4-hydroxybenzyl)-6-(D-ribitylimino)-5,6-dihydrouracil + Iminoglycine + L-Methionine + 5'-Deoxyadenosine (R12161, EC 2.5.1.147). Catalysed by FO synthase: Q0Z83_079550.
(2) 5-Amino-5-(4-hydroxybenzyl)-6-(D-ribitylimino)-5,6-dihydrouracil => 7,8-Didemethyl-8-hydroxy-5-deazariboflavin. 5-Amino-5-(4-hydroxybenzyl)-6-(D-ribitylimino)-5,6-dihydrouracil + S-Adenosyl-L-methionine <=> 7,8-Didemethyl-8-hydroxy-5-deazariboflavin + Ammonia + L-Methionine + 5'-Deoxyadenosine (R12162, EC 4.3.1.32). Catalysed by FO synthase: Q0Z83_079550.
(3) New starting compound: (2S)-2-Phospholactate => (2S)-Lactyl-2-diphospho-5'-guanosine. (2S)-2-Phospholactate + GTP <=> (2S)-Lactyl-2-diphospho-5'-guanosine + Diphosphate (R09397, EC 2.7.7.68). Catalysed by 2-phospho-L-lactate/phosphoenolpyruvate guanylyltransferase: cofC (Q0Z83_099230).
(4) (2S)-Lactyl-2-diphospho-5'-guanosine + 7,8-Didemethyl-8-hydroxy-5-deazariboflavin => Coenzyme F420-0. 7,8-Didemethyl-8-hydroxy-5-deazariboflavin + (2S)-Lactyl-2-diphospho-5'-guanosine <=> Coenzyme F420-0 + GMP (R09398, EC 2.7.8.28). Catalysed by LPPG:FO 2-phospho-L-lactate transferase: cofD (Q0Z83_079580).
(5) Coenzyme F420-0 => Coenzyme F420-1. Coenzyme F420-0 + GTP + L-Glutamate <=> Coenzyme F420-1 + GDP + Orthophosphate (R09399, EC 6.3.2.31). Catalysed by dehydro coenzyme F420 reductase / coenzyme F420-0:L-glutamate ligase / coenzyme F420-1:gamma-L-glutamate ligase: Q0Z83_079590.
(6) Coenzyme F420-1 => Coenzyme F420. Coenzyme F420-1 + GTP + L-Glutamate <=> Coenzyme F420 + GDP + Orthophosphate (R09400, EC 6.3.2.34). Catalysed by dehydro coenzyme F420 reductase / coenzyme F420-0:L-glutamate ligase / coenzyme F420-1:gamma-L-glutamate ligase: Q0Z83_079590.

[Reaction sequence 2 (genes listed for only part of it)]
(1) 3-Phospho-D-glycerate => 3-Phosphonooxypyruvate. 3-Phospho-D-glycerate + NAD+ <=> 3-Phosphonooxypyruvate + NADH + H+ (R01513, EC 1.1.1.95). Catalysed by D-3-phosphoglycerate dehydrogenase / 2-oxoglutarate reductase: serA_2 (Q0Z83_098790), serA_1 (Q0Z83_077280).
(2) 3-Phosphonooxypyruvate => O-Phospho-L-serine. O-Phospho-L-serine + 2-Oxoglutarate <=> 3-Phosphonooxypyruvate + L-Glutamate (R04173, EC 2.6.1.52). Catalysed by phosphoserine aminotransferase: serC (Q0Z83_084280).
(3) O-Phospho-L-serine => L-Serine. Reaction R00582. No gene is listed for this step.

[Reaction sequence 3 (genes listed for only part of it)]
(1) D-Ribulose 5-phosphate + Formaldehyde => D-arabino-Hex-3-ulose 6-phosphate. Reaction R05338. No gene is listed for this step.
(2) D-arabino-Hex-3-ulose 6-phosphate => D-Fructose 6-phosphate. Reaction R05339. No gene is listed for this step.
(3) D-Fructose 6-phosphate => D-Fructose 1,6-bisphosphate. ATP + D-Fructose 6-phosphate <=> ADP + D-Fructose 1,6-bisphosphate (R00756, EC 2.7.1.11). Catalysed by ATP-dependent phosphofructokinase / diphosphate-dependent phosphofructokinase: Q0Z83_072760.
(4) D-Fructose 1,6-bisphosphate <=> D-Glyceraldehyde 3-phosphate. D-Fructose 1,6-bisphosphate <=> Glycerone phosphate + D-Glyceraldehyde 3-phosphate (R01068, EC 4.1.2.13). Catalysed by fructose-bisphosphate aldolase, class II: fbaA (Q0Z83_087040).

[Further reactions]
  Glycine => L-Serine. 5,10-Methylenetetrahydrofolate + Glycine + H2O <=> Tetrahydrofolate + L-Serine (R00945, EC 2.1.2.1). Catalysed by glycine hydroxymethyltransferase: Q0Z83_097890, Q0Z83_083580.
  2-Phospho-D-glycerate <=> Phosphoenolpyruvate. 2-Phospho-D-glycerate <=> Phosphoenolpyruvate + H2O (R00658, EC 4.2.1.11). Catalysed by enolase 1/2/3: eno_1 (Q0Z83_035000), eno_2 (Q0Z83_080360).
  Phosphoenolpyruvate => Oxaloacetate. Orthophosphate + Oxaloacetate <=> H2O + Phosphoenolpyruvate + CO2 (R00345, EC 4.1.1.31). Catalysed by phosphoenolpyruvate carboxylase: ppc (Q0Z83_080460).
  Oxaloacetate => (S)-Malate. (S)-Malate + NAD+ <=> Oxaloacetate + NADH + H+ (R00342, EC 1.1.1.37). Catalysed by malate dehydrogenase: mdh (Q0Z83_080770).
  Acetate <=> Acetyl phosphate. ATP + Acetate <=> ADP + Acetyl phosphate (R00315, EC 2.7.2.1). Catalysed by acetate kinase: Q0Z83_097170.
  Acetyl phosphate <=> Acetyl-CoA. Acetyl-CoA + Orthophosphate <=> CoA + Acetyl phosphate (R00230, EC 2.3.1.8). Catalysed by phosphate acetyltransferase: pta (Q0Z83_097180).
  Acetate <=> Acetyl-CoA. ATP + Acetate + CoA <=> AMP + Diphosphate + Acetyl-CoA (R00235, EC 6.2.1.1). Catalysed by acetyl-CoA synthetase: acs (Q0Z83_085290).
  (2R)-O-Phospho-3-sulfolactate => (2R)-3-Sulfolactate. (2R)-O-Phospho-3-sulfolactate + H2O <=> (2R)-3-Sulfolactate + Orthophosphate (R05789, EC 3.1.3.71). Catalysed by 2-phosphosulfolactate phosphatase: Q0Z83_017290.
  (2R)-3-Sulfolactate => 3-Sulfopyruvate. (2R)-3-Sulfolactate + NAD+ <=> 3-Sulfopyruvate + NADH + H+ (R07136, EC 1.1.1.37). Catalysed by malate dehydrogenase: mdh.
  D-Fructose 1,6-bisphosphate => D-Fructose 6-phosphate. D-Fructose 1,6-bisphosphate + H2O <=> D-Fructose 6-phosphate + Orthophosphate (R00762, EC 3.1.3.11). Catalysed by fructose-1,6-bisphosphatase II: glpX (Q0Z83_095620).
  L-Serine => 5,10-Methylenetetrahydromethanopterin. L-Serine + 5,6,7,8-Tetrahydromethanopterin <=> 5,10-Methylenetetrahydromethanopterin + Glycine + H2O (R09099, EC 2.1.2.1). Catalysed by glycine hydroxymethyltransferase: Q0Z83_097890, Q0Z83_083580.
  2-Phospho-D-glycerate <=> 3-Phospho-D-glycerate (R01518, EC 5.4.2.11). Catalysed by 2,3-bisphosphoglycerate-dependent phosphoglycerate mutase: Q0Z83_093870, Q0Z83_107900.
  Phosphoenolpyruvate => Enolpyruvoyl-2-diphospho-5'-guanosine. Phosphoenolpyruvate + GTP <=> Enolpyruvoyl-2-diphospho-5'-guanosine + Diphosphate (R12646, EC 2.7.7.105). Catalysed by 2-phospho-L-lactate/phosphoenolpyruvate guanylyltransferase: cofC.
  Enolpyruvoyl-2-diphospho-5'-guanosine + 7,8-Didemethyl-8-hydroxy-5-deazariboflavin => Dehydro coenzyme F420-0. Enolpyruvoyl-2-diphospho-5'-guanosine + 7,8-Didemethyl-8-hydroxy-5-deazariboflavin <=> GMP + Dehydro coenzyme F420-0 (R12648, EC 2.7.8.28). Catalysed by LPPG:FO 2-phospho-L-lactate transferase: cofD.
  Dehydro coenzyme F420-0 => Coenzyme F420-0. Coenzyme F420-0 + FMN <=> Dehydro coenzyme F420-0 + Reduced FMN (R12720, EC 1.3.8.17). Catalysed by dehydro coenzyme F420 reductase / coenzyme F420-0:L-glutamate ligase / coenzyme F420-1:gamma-L-glutamate ligase: Q0Z83_079590.
  Formate => CO2. Formate + NAD+ <=> H+ + CO2 + NADH (R00519, EC 1.17.1.9). Catalysed by formate dehydrogenase major subunit: fdhF (Q0Z83_017650); formate dehydrogenase iron-sulfur subunit: Q0Z83_017640; formate dehydrogenase subunit delta: Q0Z83_017660; formate dehydrogenase subunit gamma: Q0Z83_017620.
  S-(Hydroxymethyl)glutathione => S-Formylglutathione. S-(Hydroxymethyl)glutathione + NAD+ <=> S-Formylglutathione + NADH + H+ (R06983, EC 1.1.1.284). Catalysed by S-(hydroxymethyl)glutathione dehydrogenase / alcohol dehydrogenase: Q0Z83_095940, Q0Z83_064930.

Name of this pathway: Methane metabolism - Actinoplanes sichuanensis
KEGG pathway asic00680
Class: Metabolism > Energy metabolism
